Cobalamin transport and metabolism - Zerene cesonia (dogface butterfly)
KEGG pathway zce04980
Organism: Zerene cesonia (dogface butterfly) (Eukaryotes > Animals > Insects > Lepidoptera)
The steps and any description are KEGG's general ones. This genome's genes are matched to them by orthology.
Class: Organismal Systems > Digestive system

[Interactions and regulation (reference wiring, genes placed by orthology)]
* [Methionine synthase]-cob(II)alamin activates 119833735 [MTRR] by binding.

[Genes]
* 119833735: methionine synthase reductase [K00597; EC 1.16.1.8]
* Jafrac1 (119830195): peroxiredoxin 1 [K13279; EC 1.11.1.24]
